(R,R)-butane-2,3-diol biosynthesis in Sphaerochaeta globosa str. Buddy

Class: Polyol metabolism. Proteins placed by automatic annotation (unreviewed entries).

Sub-pathway: (R,R)-butane-2,3-diol from pyruvate
Step 2 of 3: acetolactate decarboxylase (EC 4.1.1.5). Genes: SpiBuddy_2693 (F0RSP3)
  (2S)-2-acetolactate + H(+) = (R)-acetoin + CO2 [RHEA:21580]
